Glycerophospholipid metabolism in Streptacidiphilus melanogenes NBRC 103184
Subsystem of EMBL GEMs Streptacidiphilus melanogenes NBRC 103184, a genome-scale metabolic model of Streptacidiphilus melanogenes NBRC 103184. It holds 70 reactions and 19 genes.
The model file names no subsystems; reactions are grouped by the subsystem or pathway that their identifiers have in BiGG, VMH, KEGG or MetaCyc, so a group may be only a fragment of its pathway.

1. 2-acyl-glycerophospho-ethanolamine acyltransferase (n-C12:0) (2AGPEAT120)
   2-Acyl-sn-glycero-3-phosphoethanolamine (n-C12:0) + ATP + Dodecanoate (n-C12:0) => AMP + Phosphatidylethanolamine (didodecanoyl, n-C12:0) + Diphosphate  (cytosol)
   Genes: WP_042385991.1 or WP_063770205.1

2. 2-acyl-glycerophospho-ethanolamine acyltransferase (n-C14:0) (2AGPEAT140)
   2-Acyl-sn-glycero-3-phosphoethanolamine (n-C14:0) + ATP + Tetradecanoate (n-C14:0) => AMP + Phosphatidylethanolamine (ditetradecanoyl, n-C14:0) + Diphosphate  (cytosol)
   Genes: WP_042385991.1 or WP_063770205.1

3. 2-acyl-glycerophospho-ethanolamine acyltransferase (n-C14:1) (2AGPEAT141)
   2-Acyl-sn-glycero-3-phosphoethanolamine (n-C14:1) + ATP + Tetradecenoate (n-C14:1) => AMP + Phosphatidylethanolamine (ditetradec-7-enoyl, n-C14:1) + Diphosphate  (cytosol)
   Genes: WP_042385991.1 or WP_063770205.1

4. 2-acyl-glycerophospho-glycerol acyltransferase (n-C12:0) (2AGPGAT120)
   2-Acyl-sn-glycero-3-phosphoglycerol (n-C12:0) + ATP + Dodecanoate (n-C12:0) => AMP + Phosphatidylglycerol (didodecanoyl, n-C12:0) + Diphosphate  (cytosol)
   Genes: WP_042385991.1 or WP_063770205.1

5. 2-acyl-glycerophospho-glycerol acyltransferase (n-C14:0) (2AGPGAT140)
   2-Acyl-sn-glycero-3-phosphoglycerol (n-C14:0) + ATP + Tetradecanoate (n-C14:0) => AMP + Phosphatidylglycerol (ditetradecanoyl, n-C14:0) + Diphosphate  (cytosol)
   Genes: WP_042385991.1 or WP_063770205.1

6. 2-acyl-glycerophospho-glycerol acyltransferase (n-C14:1) (2AGPGAT141)
   2-Acyl-sn-glycero-3-phosphoglycerol (n-C14:1) + ATP + Tetradecenoate (n-C14:1) => AMP + Phosphatidylglycerol (ditetradec-7-enoyl, n-C14:1) + Diphosphate  (cytosol)
   Genes: WP_042385991.1 or WP_063770205.1

7. Diacylglycerol kinase (n-C12:0) (DAGK120)
   1,2-Diacyl-sn-glycerol (didodecanoyl, n-C12:0) + ATP => ADP + H+ + 1,2-didodecanoyl-sn-glycerol 3-phosphate  (cytosol)
   Genes: WP_042384447.1

8. CDP-diacylglycerol synthetase (n-C12:0) (DASYN120), EC 2.7.7.41
   CTP + H+ + 1,2-didodecanoyl-sn-glycerol 3-phosphate => CDP-1,2-didodecanoylglycerol + Diphosphate  (cytosol)
   Genes: WP_084725870.1

9. CDP-Diacylglycerol pyrophostatase (n-C12:0) (CDAPPA120), EC 3.6.1.26
   CDP-1,2-didodecanoylglycerol + H2O => CMP + 2 H+ + 1,2-didodecanoyl-sn-glycerol 3-phosphate  (cytosol)

10. Diacylglycerol kinase (n-C14:0) (DAGK140)
   1,2-Diacyl-sn-glycerol (ditetradecanoyl, n-C14:0) + ATP => ADP + H+ + 1,2-ditetradecanoyl-sn-glycerol 3-phosphate  (cytosol)
   Genes: WP_042384447.1

11. CDP-diacylglycerol synthetase (n-C14:0) (DASYN140), EC 2.7.7.41
   CTP + H+ + 1,2-ditetradecanoyl-sn-glycerol 3-phosphate => CDP-1,2-ditetradecanoylglycerol + Diphosphate  (cytosol)
   Genes: WP_084725870.1

12. CDP-Diacylglycerol pyrophostatase (n-C14:0) (CDAPPA140), EC 3.6.1.26
   CDP-1,2-ditetradecanoylglycerol + H2O => CMP + 2 H+ + 1,2-ditetradecanoyl-sn-glycerol 3-phosphate  (cytosol)

13. Diacylglycerol kinase (n-C14:1) (DAGK141)
   1,2-Diacyl-sn-glycerol (ditetradec-7-enoyl, n-C14:1) + ATP => ADP + H+ + 1,2-ditetradec-7-enoyl-sn-glycerol 3-phosphate  (cytosol)
   Genes: WP_042384447.1

14. Diacylglycerol kinase (n-C18:0) (DAGK180)
   1,2-Diacyl-sn-glycerol (dioctadecanoyl, n-C18:0) + ATP => ADP + H+ + 1,2-dioctadecanoyl-sn-glycerol 3-phosphate  (cytosol)
   Genes: WP_042384447.1

15. CDP-diacylglycerol synthetase (n-C18:0) (DASYN180), EC 2.7.7.41
   CTP + H+ + 1,2-dioctadecanoyl-sn-glycerol 3-phosphate => CDP-1,2-dioctadecanoylglycerol + Diphosphate  (cytosol)
   Genes: WP_084725870.1

16. Phosphatidylserine syntase (n-C18:0) (PSSA180), EC 2.7.8.8
   CDP-1,2-dioctadecanoylglycerol + L-Serine => CMP + H+ + Phosphatidylserine (dioctadecanoyl, n-C18:0)  (cytosol)

17. Phosphatidylserine decarboxylase (n-C18:0) (PSD180), EC 4.1.1.65
   H+ + Phosphatidylserine (dioctadecanoyl, n-C18:0) => CO2 + Phosphatidylethanolamine (dioctadecanoyl, n-C18:0)  (cytosol)

18. Lysophospholipase L2 (2-acylglycerophosphoethanolamine, n-C18:0) (LPLIPAL2E180), EC 3.1.1.5
   2-Acyl-sn-glycero-3-phosphoethanolamine (n-C18:0) + H2O => Sn-Glycero-3-phosphoethanolamine + H+ + Octadecanoate (n-C18:0)  (cytosol)

19. Glycerophosphodiester phosphodiesterase (Glycerophosphoethanolamine) (GPDDA2), EC 3.1.4.46
   Sn-Glycero-3-phosphoethanolamine + H2O => Ethanolamine + Glycerol 3-phosphate + H+  (cytosol)
   Genes: WP_042383222.1 or WP_084725532.1 or WP_084725538.1

20. Glycerol-3-phosphate acyltransferase (C16:0) (G3PAT160), EC 2.3.1.15
   Glycerol 3-phosphate + Palmitoyl-ACP (n-C16:0ACP) => 1-hexadecanoyl-sn-glycerol 3-phosphate + Acyl carrier protein  (cytosol)

21. 1-hexadecanoyl-sn-glycerol 3-phosphate O-acyltransferase (n-C16:0) (AGPAT160), EC 2.3.1.51
   1-hexadecanoyl-sn-glycerol 3-phosphate + Palmitoyl-ACP (n-C16:0ACP) => Acyl carrier protein + 1,2-dihexadecanoyl-sn-glycerol 3-phosphate  (cytosol)
   Genes: WP_042377580.1 or WP_084725428.1

22. CDP-diacylglycerol synthetase (n-C16:0) (DASYN160), EC 2.7.7.41
   CTP + H+ + 1,2-dihexadecanoyl-sn-glycerol 3-phosphate => CDP-1,2-dihexadecanoylglycerol + Diphosphate  (cytosol)
   Genes: WP_084725812.1 or WP_084725870.1

23. CDPPT160
   CDP-1,2-dihexadecanoylglycerol + Myo-Inositol => CMP + H+ + Phosphatidyl 1D myo inositol  (cytosol)
   Genes: WP_042389982.1

24. Phosphatidylglycerol synthase (n-C16:0) (PGSA160), EC 2.7.8.5
   CDP-1,2-dihexadecanoylglycerol + Glycerol 3-phosphate => CMP + H+ + Phosphatidylglycerophosphate (dihexadecanoyl, n-C16:0)  (cytosol)
   Genes: WP_042386231.1 or WP_042386873.1

25. Phosphatidate phosphatase (n-C16:0) (PAPA160), EC 3.1.3.4
   H2O + 1,2-dihexadecanoyl-sn-glycerol 3-phosphate => 1,2-Diacyl-sn-glycerol (dihexadecanoyl, n-C16:0) + Phosphate  (cytosol)
   Genes: WP_042380605.1

26. Diacylglycerol kinase (n-C16:0) (DAGK160), EC 2.7.1.107
   1,2-Diacyl-sn-glycerol (dihexadecanoyl, n-C16:0) + ATP => ADP + H+ + 1,2-dihexadecanoyl-sn-glycerol 3-phosphate  (cytosol)
   Genes: WP_042384447.1 or WP_042387714.1

27. Glycerol-3-phosphate acyltransferase (C16:1) (G3PAT161), EC 2.3.1.15
   Glycerol 3-phosphate + Cis-hexadec-9-enoyl-[acyl-carrier protein] (n-C16:1) => 1-hexadec-9-enoyl-sn-glycerol 3-phosphate + Acyl carrier protein  (cytosol)

28. 1-hexadec-7-enoyl-sn-glycerol 3-phosphate O-acyltransferase (n-C16:1) (AGPAT161), EC 2.3.1.51
   1-hexadec-9-enoyl-sn-glycerol 3-phosphate + Cis-hexadec-9-enoyl-[acyl-carrier protein] (n-C16:1) => Acyl carrier protein + 1,2-dihexadec-9-enoyl-sn-glycerol 3-phosphate  (cytosol)
   Genes: WP_042377580.1

29. CDP-diacylglycerol synthetase (n-C16:1) (DASYN161), EC 2.7.7.41
   CTP + H+ + 1,2-dihexadec-9-enoyl-sn-glycerol 3-phosphate => CDP-1,2-dihexadec-9-enoylglycerol + Diphosphate  (cytosol)
   Genes: WP_084725870.1

30. Phosphatidylglycerol synthase (n-C16:1) (PGSA161), EC 2.7.8.5
   CDP-1,2-dihexadec-9-enoylglycerol + Glycerol 3-phosphate => CMP + H+ + Phosphatidylglycerophosphate (dihexadec-9-enoyl, n-C16:1)  (cytosol)

31. Glycerol-3-phosphate acyltransferase (C18:0) (G3PAT180), EC 2.3.1.15
   Glycerol 3-phosphate + Octadecanoyl-ACP (n-C18:0ACP) => 1-octadecanoyl-sn-glycerol 3-phosphate + Acyl carrier protein  (cytosol)

32. 1-octadecanoyl-sn-glycerol 3-phosphate O-acyltransferase (n-C18:0) (AGPAT180), EC 2.3.1.51
   1-octadecanoyl-sn-glycerol 3-phosphate + Octadecanoyl-ACP (n-C18:0ACP) => Acyl carrier protein + 1,2-dioctadecanoyl-sn-glycerol 3-phosphate  (cytosol)
   Genes: WP_042377580.1

33. Glycerol-3-phosphate acyltransferase (C18:1) (G3PAT181), EC 2.3.1.15
   Glycerol 3-phosphate + Cis-octadec-11-enoyl-[acyl-carrier protein] (n-C18:1) => 1-octadec-11-enoyl-sn-glycerol 3-phosphate + Acyl carrier protein  (cytosol)

34. 1-octadec-7-enoyl-sn-glycerol 3-phosphate O-acyltransferase (n-C18:1) (AGPAT181), EC 2.3.1.51
   1-octadec-11-enoyl-sn-glycerol 3-phosphate + Cis-octadec-11-enoyl-[acyl-carrier protein] (n-C18:1) => Acyl carrier protein + 1,2-dioctadec-11-enoyl-sn-glycerol 3-phosphate  (cytosol)
   Genes: WP_042377580.1

35. CDP-diacylglycerol synthetase (n-C18:1) (DASYN181), EC 2.7.7.41
   CTP + H+ + 1,2-dioctadec-11-enoyl-sn-glycerol 3-phosphate => CDP-1,2-dioctadec-11-enoylglycerol + Diphosphate  (cytosol)
   Genes: WP_084725870.1

36. Phosphatidylglycerol synthase (n-C18:1) (PGSA181), EC 2.7.8.5
   CDP-1,2-dioctadec-11-enoylglycerol + Glycerol 3-phosphate => CMP + H+ + Phosphatidylglycerophosphate (dioctadec-11-enoyl, n-C18:1)  (cytosol)

37. Glycerol-3-phosphate dehydrogenase (NAD) (G3PD1), EC 1.1.1.94
   Glycerol 3-phosphate + NAD+ <=> Dihydroxyacetone phosphate + H+ + NADH  (cytosol)
   Genes: WP_042379002.1 or WP_042383490.1 or WP_042389239.1 or WP_084725333.1

38. 2-acyl-glycerophospho-ethanolamine acyltransferase (n-C18:0) (2AGPEAT180), EC 2.3.1.40
   2-Acyl-sn-glycero-3-phosphoethanolamine (n-C18:0) + ATP + Octadecanoate (n-C18:0) => AMP + Phosphatidylethanolamine (dioctadecanoyl, n-C18:0) + Diphosphate  (cytosol)
   Genes: WP_042385991.1 or WP_063770205.1

39. 2-acyl-glycerophospho-glycerol acyltransferase (n-C18:0) (2AGPGAT180)
   2-Acyl-sn-glycero-3-phosphoglycerol (n-C18:0) + ATP + Octadecanoate (n-C18:0) => AMP + Phosphatidylglycerol (dioctadecanoyl, n-C18:0) + Diphosphate  (cytosol)
   Genes: WP_042385991.1 or WP_063770205.1

40. Lysophospholipase L2 (2-acylglycerophosphoglycerol, n-C16:0) (LPLIPAL2G160)
   2-Acyl-sn-glycero-3-phosphoglycerol (n-C16:0) + H2O => Glycerophosphoglycerol + H+ + Hexadecanoate (n-C16:0)  (cytosol)

41. Glycerophosphodiester phosphodiesterase (Glycerophosphoglycerol) (GPDDA4), EC 3.1.4.46
   Glycerophosphoglycerol + H2O => Glycerol + Glycerol 3-phosphate + H+  (cytosol)
   Genes: WP_084725532.1

42. 2-acyl-glycerophospho-ethanolamine acyltransferase (n-C16:0) (2AGPEAT160), EC 2.3.1.40
   2-Acyl-sn-glycero-3-phosphoethanolamine (n-C16:0) + ATP + Hexadecanoate (n-C16:0) => AMP + Phosphatidylethanolamine (dihexadecanoyl, n-C16:0) + Diphosphate  (cytosol)
   Genes: WP_042385991.1 or WP_063770205.1

43. 2-acyl-glycerophospho-glycerol acyltransferase (n-C16:0) (2AGPGAT160)
   2-Acyl-sn-glycero-3-phosphoglycerol (n-C16:0) + ATP + Hexadecanoate (n-C16:0) => AMP + Phosphatidylglycerol (dihexadecanoyl, n-C16:0) + Diphosphate  (cytosol)
   Genes: WP_042385991.1 or WP_063770205.1

44. Lysophospholipase L2 (2-acylglycerophosphoglycerol, n-C16:1) (LPLIPAL2G161)
   2-Acyl-sn-glycero-3-phosphoglycerol (n-C16:1) + H2O => Glycerophosphoglycerol + H+ + Hexadecenoate (n-C16:1)  (cytosol)

45. 2-acyl-glycerophospho-ethanolamine acyltransferase (n-C16:1) (2AGPEAT161)
   2-Acyl-sn-glycero-3-phosphoethanolamine (n-C16:1) + ATP + Hexadecenoate (n-C16:1) => AMP + Phosphatidylethanolamine (dihexadec-9enoyl, n-C16:1) + Diphosphate  (cytosol)
   Genes: WP_042385991.1 or WP_063770205.1

46. 2-acyl-glycerophospho-glycerol acyltransferase (n-C16:1) (2AGPGAT161)
   2-Acyl-sn-glycero-3-phosphoglycerol (n-C16:1) + ATP + Hexadecenoate (n-C16:1) => AMP + Phosphatidylglycerol (dihexadec-9-enoyl, n-C16:1) + Diphosphate  (cytosol)
   Genes: WP_042385991.1 or WP_063770205.1

47. Lysophospholipase L2 (2-acylglycerophosphoglycerol, n-C18:1) (LPLIPAL2G181)
   2-Acyl-sn-glycero-3-phosphoglycerol (n-C18:1) + H2O => Glycerophosphoglycerol + H+ + Octadecenoate (n-C18:1)  (cytosol)

48. 2-acyl-glycerophospho-ethanolamine acyltransferase (n-C18:1) (2AGPEAT181)
   2-Acyl-sn-glycero-3-phosphoethanolamine (n-C18:1) + ATP + Octadecenoate (n-C18:1) => AMP + Phosphatidylethanolamine (dioctadec-11-enoyl, n-C18:1) + Diphosphate  (cytosol)
   Genes: WP_042385991.1 or WP_063770205.1

49. 2-acyl-glycerophospho-glycerol acyltransferase (n-C18:1) (2AGPGAT181)
   2-Acyl-sn-glycero-3-phosphoglycerol (n-C18:1) + ATP + Octadecenoate (n-C18:1) => AMP + Phosphatidylglycerol (dioctadec-11-enoyl, n-C18:1) + Diphosphate  (cytosol)
   Genes: WP_042385991.1 or WP_063770205.1

50. Phosphatidate phosphatase (periplasmic, n-C12:0) (PAPA120pp)
   H2O + 1,2-didodecanoyl-sn-glycerol 3-phosphate => 1,2-Diacyl-sn-glycerol (didodecanoyl, n-C12:0) + Phosphate  (periplasm)

51. Phosphatidate phosphatase (periplasmic, n-C14:0) (PAPA140pp)
   H2O + 1,2-ditetradecanoyl-sn-glycerol 3-phosphate => 1,2-Diacyl-sn-glycerol (ditetradecanoyl, n-C14:0) + Phosphate  (periplasm)

52. Phosphatidate phosphatase (periplasmic, n-C14:1) (PAPA141pp)
   H2O + 1,2-ditetradec-7-enoyl-sn-glycerol 3-phosphate => 1,2-Diacyl-sn-glycerol (ditetradec-7-enoyl, n-C14:1) + Phosphate  (periplasm)

53. Phosphatidate phosphatase (periplasmic, n-C18:0) (PAPA180pp)
   H2O + 1,2-dioctadecanoyl-sn-glycerol 3-phosphate => 1,2-Diacyl-sn-glycerol (dioctadecanoyl, n-C18:0) + Phosphate  (periplasm)

54. Phosphatidylglycerol phosphate phosphatase (periplasm, n-C16:0) (PGPP160pp), EC 3.1.3.27
   H2O + Phosphatidylglycerophosphate (dihexadecanoyl, n-C16:0) => Phosphatidylglycerol (dihexadecanoyl, n-C16:0) + Phosphate  (periplasm)

55. Phospholipase A1 (phosphatidylglycerol, n-C16:0) (periplasm) (PLIPA1G160pp)
   H2O + Phosphatidylglycerol (dihexadecanoyl, n-C16:0) => 2-Acyl-sn-glycero-3-phosphoglycerol (n-C16:0) + H+ + Hexadecanoate (n-C16:0)  (periplasm)

56. Phosphatidylglycerol phosphate phosphatase (periplasm, n-C16:1) (PGPP161pp), EC 3.1.3.27
   H2O + Phosphatidylglycerophosphate (dihexadec-9-enoyl, n-C16:1) => Phosphatidylglycerol (dihexadec-9-enoyl, n-C16:1) + Phosphate  (periplasm)

57. Phospholipase A1 (phosphatidylglycerol, n-C16:1) (periplasm) (PLIPA1G161pp)
   H2O + Phosphatidylglycerol (dihexadec-9-enoyl, n-C16:1) => 2-Acyl-sn-glycero-3-phosphoglycerol (n-C16:1) + H+ + Hexadecenoate (n-C16:1)  (periplasm)

58. Phosphatidylglycerol phosphate phosphatase (periplasm, n-C18:1) (PGPP181pp), EC 3.1.3.27
   H2O + Phosphatidylglycerophosphate (dioctadec-11-enoyl, n-C18:1) => Phosphatidylglycerol (dioctadec-11-enoyl, n-C18:1) + Phosphate  (periplasm)

59. Phospholipase A1 (phosphatidylglycerol, n-C18:1) (periplasm) (PLIPA1G181pp)
   H2O + Phosphatidylglycerol (dioctadec-11-enoyl, n-C18:1) => 2-Acyl-sn-glycero-3-phosphoglycerol (n-C18:1) + H+ + Octadecenoate (n-C18:1)  (periplasm)

60. Phospholipase A1 (phosphatidylethanolamine, n-C12:0) (periplasm) (PLIPA1E120pp)
   H2O + Phosphatidylethanolamine (didodecanoyl, n-C12:0) => 2-Acyl-sn-glycero-3-phosphoethanolamine (n-C12:0) + Dodecanoate (n-C12:0) + H+  (periplasm)

61. Phospholipase A1 (phosphatidylethanolamine, n-C14:0) (periplasm) (PLIPA1E140pp)
   H2O + Phosphatidylethanolamine (ditetradecanoyl, n-C14:0) => 2-Acyl-sn-glycero-3-phosphoethanolamine (n-C14:0) + H+ + Tetradecanoate (n-C14:0)  (periplasm)

62. Phospholipase A1 (phosphatidylethanolamine, n-C14:1) (periplasm) (PLIPA1E141pp)
   H2O + Phosphatidylethanolamine (ditetradec-7-enoyl, n-C14:1) => 2-Acyl-sn-glycero-3-phosphoethanolamine (n-C14:1) + H+ + Tetradecenoate (n-C14:1)  (periplasm)

63. Phospholipase A1 (phosphatidylethanolamine, n-C16:0) (periplasm) (PLIPA1E160pp), EC 3.1.1.32
   H2O + Phosphatidylethanolamine (dihexadecanoyl, n-C16:0) => 2-Acyl-sn-glycero-3-phosphoethanolamine (n-C16:0) + H+ + Hexadecanoate (n-C16:0)  (periplasm)

64. Phospholipase A1 (phosphatidylethanolamine, n-C16:1) (periplasm) (PLIPA1E161pp)
   H2O + Phosphatidylethanolamine (dihexadec-9enoyl, n-C16:1) => 2-Acyl-sn-glycero-3-phosphoethanolamine (n-C16:1) + H+ + Hexadecenoate (n-C16:1)  (periplasm)

65. Phospholipase A1 (phosphatidylethanolamine, n-C18:0) (periplasm) (PLIPA1E180pp), EC 3.1.1.32
   H2O + Phosphatidylethanolamine (dioctadecanoyl, n-C18:0) => 2-Acyl-sn-glycero-3-phosphoethanolamine (n-C18:0) + H+ + Octadecanoate (n-C18:0)  (periplasm)

66. Phospholipase A1 (phosphatidylethanolamine, n-C18:1) (periplasm) (PLIPA1E181pp)
   H2O + Phosphatidylethanolamine (dioctadec-11-enoyl, n-C18:1) => 2-Acyl-sn-glycero-3-phosphoethanolamine (n-C18:1) + H+ + Octadecenoate (n-C18:1)  (periplasm)

67. Phospholipase A1 (phosphatidylglycerol, n-C12:0) (periplasm) (PLIPA1G120pp)
   H2O + Phosphatidylglycerol (didodecanoyl, n-C12:0) => 2-Acyl-sn-glycero-3-phosphoglycerol (n-C12:0) + Dodecanoate (n-C12:0) + H+  (periplasm)

68. Phospholipase A1 (phosphatidylglycerol, n-C14:0) (periplasm) (PLIPA1G140pp)
   H2O + Phosphatidylglycerol (ditetradecanoyl, n-C14:0) => 2-Acyl-sn-glycero-3-phosphoglycerol (n-C14:0) + H+ + Tetradecanoate (n-C14:0)  (periplasm)

69. Phospholipase A1 (phosphatidylglycerol, n-C14:1) (periplasm) (PLIPA1G141pp)
   H2O + Phosphatidylglycerol (ditetradec-7-enoyl, n-C14:1) => 2-Acyl-sn-glycero-3-phosphoglycerol (n-C14:1) + H+ + Tetradecenoate (n-C14:1)  (periplasm)

70. Phospholipase A1 (phosphatidylglycerol, n-C18:0) (periplasm) (PLIPA1G180pp)
   H2O + Phosphatidylglycerol (dioctadecanoyl, n-C18:0) => 2-Acyl-sn-glycero-3-phosphoglycerol (n-C18:0) + H+ + Octadecanoate (n-C18:0)  (periplasm)

Genes: WP_042385991.1, WP_063770205.1, WP_042377580.1, WP_084725428.1, WP_042389982.1, WP_042384447.1, WP_042387714.1, WP_084725870.1, WP_084725812.1, WP_042379002.1, WP_042383490.1, WP_042389239.1, WP_084725333.1, WP_042383222.1, WP_084725532.1, WP_084725538.1, WP_042380605.1, WP_042386231.1, WP_042386873.1